L-rhamnose metabolism in Caballeronia sordidicola

Class: Carbohydrate metabolism. Proteins placed by automatic annotation (unreviewed entries).

Member: L-rhamnose mutarotase (EC 5.1.3.32). Genes: rhaM (AWB64_01774, A0A158FTQ6), rhaM (BSU04_17900, A0A226X341), rhaM (PAMC26510_16300, A0A242MT34)
  alpha-L-rhamnose = beta-L-rhamnose [RHEA:25584]
